Organism: Faecalicatena orotica. Proteins placed by automatic annotation (unreviewed entries).

Sub-pathway: propanoate from L-threonine
Step 1 of 4: threonine ammonia-lyase (EC 4.3.1.19). Genes: A8806_10174 (A0A2Y9C407)
  L-threonine = 2-oxobutanoate + NH4(+) [RHEA:22108]

Pathway: L-threonine degradation via propanoate pathway (amino-acid degradation) in Faecalicatena orotica.
